L-threonine degradation via oxydo-reductase pathway in Puniceibacterium antarcticum

Class: Amino-acid degradation. Proteins placed by automatic annotation (unreviewed entries).

Sub-pathway: glycine from L-threonine
Step 2 of 2: glycine C-acetyltransferase (EC 2.3.1.29). Genes: kbl (P775_20285, A0A2G8R9X5)
  glycine + acetyl-CoA = (2S)-2-amino-3-oxobutanoate + CoA [RHEA:20736]
